ABC transporters - Brevibacillus formosus
KEGG pathway bfm02010
Organism: Brevibacillus formosus (Prokaryotes > Bacteria > Bacilli > Brevibacillus)
Genes are placed on KEGG's reference pathway by orthology. The organism may not use every step.
Class: Environmental Information Processing > Membrane transport

The ATP-binding cassette (ABC) transporters form one of the largest known protein families, and are widespread in bacteria, archaea, and eukaryotes. They couple ATP hydrolysis to active transport of a wide variety of substrates such as ions, sugars, lipids, sterols, peptides, proteins, and drugs. The structure of a prokaryotic ABC transporter usually consists of three components; typically two integral membrane proteins each having six transmembrane segments, two peripheral proteins that bind and hydrolyze ATP, and a periplasmic (or lipoprotein) substrate-binding protein. Many of the genes for the three components form operons as in fact observed in many bacterial and archaeal genomes. On the other hand, in a typical eukaryotic ABC transporter, the membrane spanning protein and the ATP-binding protein are fused, forming a multi-domain protein with the membrane-spanning domain (MSD) and the nucleotide-binding domain (NBD).

## Interactions and regulation (reference wiring, genes placed by orthology)
  Key: -> activation, -| inhibition, => induced expression, =| repressed expression, --- binding, -+- dissociation, ..> indirect effect, -/- lost interaction, ... state change.
  Sulfate/Thiosulfate is linked to the complex of BP422_07975 [cysA] + BP422_07970 [cysW] + BP422_07965 [cysU] (relation type not given)
  Orthophosphate is linked to the complex of BP422_27930 [pstB]/BP422_27945 [pstB] + BP422_27925 [pstA] + BP422_27920 [pstC] + BP422_27915 [pstS] (relation type not given)
  L-Glutamine is linked to the complex of BP422_20195 [glnQ]/BP422_24555 [glnQ] + BP422_22580 [glnP]/BP422_24550 [glnP] + BP422_22585 [glnH]/BP422_24545 [glnH] (relation type not given)
  Alkanesulfonate is linked to the complex of BP422_08740 [ssuB] + BP422_08745 [ssuC] + BP422_08750 [ssuA] (relation type not given)
  4-Amino-5-hydroxymethyl-2-methylpyrimidine/N-Formyl-4-amino-5-aminomethyl-2-methylpyrimidine is linked to the complex of BP422_10615 [thiZ] + BP422_10610 [thiX] + BP422_10605 [thiY] (relation type not given)
  L-Aspartate/L-Glutamate/L-Glutamine is linked to the complex of BP422_01360 [peb1A] + BP422_01365 [peb1B]/BP422_01370 [peb1B] + BP422_01355 [peb1C] (relation type not given)
  Sodium cation is linked to the complex of BP422_28965 [natA] + BP422_28970 [natB] (relation type not given)
  Spermidine/Putrescine is linked to the complex of BP422_17790 [potA] + BP422_17785 [potB] + BP422_17780 [potC] + BP422_17775 [potD] (relation type not given)
  Fe3+ is linked to the complex of BP422_18160 [afuC]/BP422_18280 [afuC] + BP422_18155 [afuB]/BP422_18275 [afuB] + BP422_18165 [afuA]/BP422_18285 [afuA] (relation type not given)
  Molybdate is linked to the complex of BP422_06635 [modC] + BP422_06640 [modB] + BP422_06645 [modA] (relation type not given)
  L-Cystine is linked to the complex of BP422_17240 [tcyC] + BP422_17235 [tcyB] + BP422_17225 [tcyA]/BP422_17230 [tcyA] (relation type not given)
  L-Arginine/L-Lysine/L-Histidine is linked to the complex of BP422_13955 [artP] + BP422_13950 [artQ] + BP422_13945 [artR] (relation type not given)
  Maltose/Maltodextrin is linked to BP422_05730 [msmX] (relation type not given)
  Betaine/Choline/L-Proline is linked to the complex of BP422_21130 [proV] + BP422_21125 [proW] + BP422_21120 [proX] (relation type not given)
  Galactose oligosaccharide/Cyclomaltodextrin/Maltodextrin is linked to BP422_05730 [msmX] (relation type not given)
  L-Valine/L-Leucine/L-Isoleucine is linked to the complex of livF group (livF, BP422_03565 [livF], BP422_08155 [livF], BP422_18480 [livF], BP422_28715 [livF]) + livG group (livG, BP422_03560 [livG], BP422_08150 [livG], BP422_18485 [livG], BP422_28710 [livG]) + BP422_03555 [livM] group (BP422_03555 [livM], BP422_08165 [livM], BP422_18490 [livM], BP422_20730 [livM], BP422_28705 [livM]) + BP422_08160 [livH] group (BP422_08160 [livH], BP422_18495 [livH], BP422_20735 [livH], BP422_28700 [livH]) + BP422_03545 [livK] group (BP422_03545 [livK], BP422_08145 [livK], BP422_18500 [livK], BP422_20715 [livK], BP422_22260 [livK], BP422_28695 [livK]) (relation type not given)
  Melibiose/Raffinose/Isomaltotriose is linked to the complex of BP422_05730 [msmX] + BP422_01865 [msmG] + BP422_01860 [msmF] + BP422_01855 [msmE] (relation type not given)
  Mannitol/D-Sorbitol is linked to BP422_05730 [msmX] (relation type not given)
  D-Methionine is linked to the complex of BP422_24020 [metN]/BP422_27845 [metN] + BP422_24025 [metI]/BP422_27850 [metI] + BP422_24015 [metQ]/BP422_27855 [metQ] (relation type not given)
  Sucrose/Maltose/alpha,alpha-Trehalose is linked to BP422_05730 [msmX] (relation type not given)
  Aldotetraouronic acid is linked to BP422_15180 [lplA] (relation type not given)
  Oligopeptide is linked to the complex of BP422_27225 [oppF] group (BP422_27225 [oppF], BP422_07155 [oppF], BP422_08535 [oppF], BP422_09365 [oppF]) + BP422_07150 [oppD] group (BP422_07150 [oppD], BP422_08530 [oppD], BP422_09360 [oppD], BP422_27225 [oppF]) + BP422_07145 [oppC]/BP422_08525 [oppC]/BP422_09355 [oppC] + BP422_04005 [oppB] group (BP422_04005 [oppB], BP422_07140 [oppB], BP422_08520 [oppB], BP422_09350 [oppB]) + BP422_05040 [oppA] group (BP422_05040 [oppA], BP422_07135 [oppA], BP422_08540 [oppA], BP422_11625 [oppA], BP422_17500 [oppA], BP422_18790 [oppA], BP422_27860 [oppA], BP422_27875 [oppA], BP422_27880 [oppA], BP422_27885 [oppA], BP422_29410 [oppA]) (relation type not given)
  Dipeptide is linked to the complex of BP422_26200 [dppD] + BP422_26195 [dppC] + BP422_26190 [dppB1] + BP422_26205 [dppE] (relation type not given)
  alpha,alpha-Trehalose/Maltose is linked to the complex of BP422_08965 [thuG] + BP422_08960 [thuF] + BP422_08955 [thuE] (relation type not given)
  Nickel(2+) is linked to the complex of BP422_08685 [nikE]/BP422_09310 [nikE] + BP422_08680 [nikD]/BP422_09305 [nikD] + BP422_08675 [nikC]/BP422_09300 [nikC] + BP422_09295 [nikB] + BP422_08665 [nikA]/BP422_09290 [nikA] (relation type not given)
  Cellobiose is linked to BP422_05730 [msmX] (relation type not given)
  alpha-1,5-L-Arabinobiose/alpha-1,5-L-Arabinotriose/alpha-1,5-L-Arabinotetraose is linked to BP422_05730 [msmX] (relation type not given)
  Chitobiose is linked to BP422_05730 [msmX] (relation type not given)
  Fe(III)dicitrate is linked to the complex of BP422_19110 [fecB]/BP422_24455 [fecB] + BP422_19105 [fecC]/BP422_24450 [fecC] + fecD (relation type not given)
  Manganese is linked to the complex of BP422_02550 [mntA] + BP422_02555 [mntB] + BP422_02560 [mntC] (relation type not given)
  Fe(III)hydroxamate is linked to the complex of BP422_29285 [fhuD] + BP422_29290 [fhuB] (relation type not given)
  D-Glucose/D-Mannose is linked to BP422_05730 [msmX] (relation type not given)
  Adenosine/Inosine/Uridine is linked to the complex of BP422_12455 [bmpA]/BP422_23515 [bmpA] + BP422_12440 [nupC]/BP422_23500 [nupC] + BP422_12450 [nupA]/BP422_23510 [nupA] + BP422_12445 [nupB]/BP422_23505 [nupB] (relation type not given)
  Zinc cation is linked to the complex of BP422_25975 [znuC] + BP422_25980 [znuB] + BP422_25970 [znuA] (relation type not given)
  Methyl beta-D-galactoside is linked to the complex of BP422_28865 [mglA] + BP422_28870 [mglC] + BP422_28860 [mglB] (relation type not given)
  AI-2/D-Ribose/D-Xylose is linked to BP422_28855 [rbsB] (relation type not given)
  Cobalt ion is linked to the complex of BP422_20440 [cbiQ] + BP422_20450 [cbiM] + BP422_20435 [cbiO] + BP422_20445 [cbiN] (relation type not given)
  Nickel is linked to the complex of BP422_20440 [cbiQ] + BP422_20450 [cbiM] + BP422_20435 [cbiO] (relation type not given)
  Biotin is linked to BP422_00120 [bioY] (relation type not given)
  Biotin is linked to the complex of BP422_02435 [ecfT] group (BP422_02435 [ecfT], BP422_08050 [ecfT], BP422_23405 [ecfT], BP422_26675 [ecfT]) + BP422_08040 [ecfA1]/BP422_23415 [ecfA1]/BP422_26665 [ecfA1] + BP422_00120 [bioY] + BP422_08045 [ecfA2]/BP422_23410 [ecfA2]/BP422_26670 [ecfA2] (relation type not given)
  sn-Glycerol 3-phosphate is linked to the complex of BP422_23470 [ugpC]/BP422_24230 [ugpC] + BP422_23460 [ugpE]/BP422_24215 [ugpE] + BP422_23465 [ugpA]/BP422_24220 [ugpA] + BP422_23455 [ugpB]/BP422_24225 [ugpB] (relation type not given)

## Genes
  BP422_07960: sulfate transporter subunit [K23163]
  BP422_07965: sulfate ABC transporter permease subunit CysT [K02046]
  BP422_07970: sulfate ABC transporter permease subunit CysW [K02047]
  BP422_07975: sulfate ABC transporter ATP-binding protein [K02045; EC 7.3.2.3]
  BP422_08750: nitrate ABC transporter substrate-binding protein [K15553]
  BP422_08745: ABC transporter permease [K15554]
  BP422_08740: nitrate/sulfonate/bicarbonate ABC transporter ATP-binding protein [K15555; EC 7.6.2.14]
  BP422_10605: ABC transporter substrate-binding protein [K15598]
  BP422_10610: ABC transporter permease [K15599]
  BP422_10615: ABC transporter ATP-binding protein [K15600]
  BP422_06645: molybdate ABC transporter substrate-binding protein [K02020]
  BP422_06640: molybdenum ABC transporter permease subunit [K02018]
  BP422_06635: ABC transporter [K02017; EC 7.3.2.5]
  BP422_18165: putative 2-aminoethylphosphonate ABC transporter substrate-binding protein [K02012]
  BP422_18285: iron ABC transporter substrate-binding protein [K02012]
  BP422_18155: phosphonate ABC transporter permease [K02011]
  BP422_18275: iron ABC transporter permease [K02011]
  BP422_18160: ABC transporter ATP-binding protein [K02010; EC 7.2.2.7]
  BP422_18280: spermidine/putrescine ABC transporter ATP-binding protein [K02010; EC 7.2.2.7]
  BP422_17775: spermidine/putrescine ABC transporter substrate-binding protein [K11069]
  BP422_17780: spermidine/putrescine ABC transporter permease [K11070]
  BP422_17785: ABC transporter permease [K11071]
  BP422_17790: spermidine/putrescine ABC transporter ATP-binding protein [K11072; EC 7.6.2.11]
  BP422_21120: glycine/betaine ABC transporter [K02002]
  BP422_21125: glycine/betaine ABC transporter [K02001]
  BP422_21130: glycine/betaine ABC transporter ATP-binding protein [K02000; EC 7.6.2.9]
  BP422_05730: glycerol-3-phosphate ABC transporter ATP-binding protein [K10112; EC 7.5.2.-]
  BP422_01855: sugar ABC transporter substrate-binding protein [K10117]
  BP422_01860: ABC transporter permease [K10118]
  BP422_01865: sugar ABC transporter permease [K10119]
  BP422_15180: ABC transporter substrate-binding protein [K17318]
  BP422_08955: ABC transporter substrate-binding protein [K10236]
  BP422_08960: ABC transporter permease [K10237]
  BP422_08965: sugar ABC transporter permease [K10238]
  BP422_12455: BMP family ABC transporter substrate-binding protein [K07335]
  BP422_23515: BMP family ABC transporter substrate-binding protein [K07335]
  BP422_12445: branched-chain amino acid ABC transporter permease [K23535]
  BP422_23505: ABC transporter permease [K23535]
  BP422_12440: sugar ABC transporter permease [K23536]
  BP422_23500: sugar ABC transporter permease [K23536]
  BP422_12450: heme ABC transporter ATP-binding protein [K23537]
  BP422_23510: ABC transporter ATP-binding protein [K23537]
  BP422_28855: ABC transporter substrate-binding protein [K10439]
  BP422_28860: methyl-galactoside ABC transporter substrate-binding protein [K10540]
  BP422_28870: galactoside ABC transporter permease MglC [K10541]
  BP422_28865: sugar ABC transporter ATP-binding protein [K10542; EC 7.5.2.11]
  BP422_23455: ABC transporter substrate-binding protein [K05813]
  BP422_24225: ABC transporter substrate-binding protein [K05813]
  BP422_23465: ABC transporter permease [K05814]
  BP422_24220: ABC transporter permease [K05814]
  BP422_23460: sugar ABC transporter permease [K05815]
  BP422_24215: ABC transporter permease [K05815]
  BP422_23470: ABC transporter ATP-binding protein [K05816; EC 7.6.2.10]
  BP422_24230: glycerol-3-phosphate ABC transporter ATP-binding protein [K05816; EC 7.6.2.10]
  BP422_27915: phosphate-binding protein [K02040]
  BP422_27920: phosphate ABC transporter permease subunit PstC [K02037]
  BP422_27925: phosphate ABC transporter, permease protein PstA [K02038]
  BP422_27930: phosphate ABC transporter ATP-binding protein [K02036; EC 7.3.2.1]
  BP422_27945: phosphate ABC transporter ATP-binding protein [K02036; EC 7.3.2.1]
  BP422_22585: basic amino acid ABC transporter substrate-binding protein [K10036]
  BP422_24545: glutamine ABC transporter substrate-binding protein [K10036]
  BP422_22580: amino acid ABC transporter permease [K10037]
  BP422_24550: nickel transporter [K10037]
  BP422_20195: peptide ABC transporter ATP-binding protein [K10038; EC 7.4.2.1]
  BP422_24555: peptide ABC transporter ATP-binding protein [K10038; EC 7.4.2.1]
  BP422_01360: amino acid ABC transporter substrate-binding protein [K10039]
  BP422_01365: glutamine ABC transporter permease [K10040]
  BP422_01370: glutamine ABC transporter permease [K10040]
  BP422_01355: polar amino acid ABC transporter ATP-binding protein [K10041; EC 7.4.2.1]
  BP422_17225: amino acid ABC transporter substrate-binding protein [K02424]
  BP422_17230: amino acid ABC transporter substrate-binding protein [K02424]
  BP422_17235: cysteine ABC transporter permease [K10009]
  BP422_17240: ectoine/hydroxyectoine ABC transporter ATP-binding protein EhuA [K10010; EC 7.4.2.1]
  BP422_13955: ABC transporter substrate-binding protein [K23059]
  BP422_13950: arginine ABC transporter permease [K17077]
  BP422_13945: peptide ABC transporter ATP-binding protein [K23060; EC 7.4.2.1]
  BP422_03545: branched-chain amino acid ABC transporter substrate-binding protein [K01999]
  BP422_08145: ABC transporter permease [K01999]
  BP422_18500: branched chain amino acid ABC transporter substrate-binding protein [K01999]
  BP422_20715: ABC transporter substrate-binding protein [K01999]
  BP422_22260: branched chain amino acid ABC transporter substrate-binding protein [K01999]
  BP422_28695: branched chain amino acid ABC transporter substrate-binding protein [K01999]
  BP422_08160: branched-chain amino acid ABC transporter permease [K01997]
  BP422_18495: branched-chain amino acid ABC transporter permease [K01997]
  BP422_20735: branched-chain amino acid ABC transporter permease [K01997]
  BP422_28700: branched-chain amino acid ABC transporter permease [K01997]
  BP422_03555: branched-chain amino acid ABC transporter permease [K01998]
  BP422_08165: branched-chain amino acid ABC transporter permease [K01998]
  BP422_18490: branched-chain amino acid ABC transporter permease [K01998]
  BP422_20730: branched-chain amino acid ABC transporter permease [K01998]
  BP422_28705: branched-chain amino acid ABC transporter permease [K01998]
  BP422_03560: ABC transporter ATP-binding protein [K01995]
  BP422_08150: ABC transporter ATP-binding protein [K01995]
  BP422_18485: ABC transporter ATP-binding protein [K01995]
  livG (BP422_20725): high-affinity branched-chain amino acid ABC transporter ATP-binding protein LivG [K01995]
  BP422_28710: ABC transporter ATP-binding protein [K01995]
  BP422_03565: ABC transporter ATP-binding protein [K01996]
  BP422_08155: ABC transporter ATP-binding protein [K01996]
  BP422_18480: ABC transporter ATP-binding protein [K01996]
  livF (BP422_20720): branched-chain amino acid ABC transporter ATP-binding protein [K01996]
  BP422_28715: ABC transporter ATP-binding protein [K01996]
  BP422_24015: metal ABC transporter substrate-binding protein [K02073]
  BP422_27855: methionine ABC transporter substrate-binding protein [K02073]
  BP422_24025: metal ABC transporter permease [K02072]
  BP422_27850: metal ABC transporter permease [K02072]
  BP422_24020: methionine ABC transporter ATP-binding protein [K02071]
  BP422_27845: methionine ABC transporter ATP-binding protein [K02071]
  BP422_05040: ABC transporter substrate-binding protein [K15580]
  BP422_07135: ABC transporter substrate-binding protein [K15580]
  BP422_08540: ABC transporter substrate-binding protein [K15580]
  BP422_11625: ABC transporter substrate-binding protein [K15580]
  BP422_17500: ABC transporter substrate-binding protein [K15580]
  BP422_18790: ABC transporter substrate-binding protein [K15580]
  BP422_27860: ABC transporter substrate-binding protein [K15580]
  BP422_27875: ABC transporter substrate-binding protein [K15580]
  BP422_27880: ABC transporter substrate-binding protein [K15580]
  BP422_27885: ABC transporter substrate-binding protein [K15580]
  BP422_29410: ABC transporter substrate-binding protein [K15580]
  BP422_04005: peptide ABC transporter permease [K15581]
  BP422_07140: peptide ABC transporter permease [K15581]
  BP422_08520: peptide ABC transporter permease [K15581]
  BP422_09350: peptide ABC transporter permease [K15581]
  BP422_07145: diguanylate cyclase [K15582]
  BP422_08525: diguanylate cyclase [K15582]
  BP422_09355: diguanylate cyclase [K15582]
  BP422_07150: peptide ABC transporter ATP-binding protein [K15583]
  BP422_08530: peptide ABC transporter ATP-binding protein [K15583]
  BP422_09360: peptide ABC transporter ATP-binding protein [K15583]
  BP422_27225: hypothetical protein [K10823, K15583]
  BP422_07155: oligopeptide ABC transporter ATP-binding protein OppF [K10823]
  BP422_08535: oligopeptide ABC transporter ATP-binding protein OppF [K10823]
  BP422_09365: oligopeptide ABC transporter ATP-binding protein OppF [K10823]
  BP422_26205: oligopeptide ABC transporter substrate-binding protein [K16199]
  BP422_26190: peptide ABC transporter permease [K16200]
  BP422_26195: diguanylate cyclase [K16201]
  BP422_26200: peptide ABC transporter ATP-binding protein [K16202]
  BP422_08665: nickel ABC transporter, nickel/metallophore periplasmic binding protein [K15584]
  BP422_09290: nickel ABC transporter, nickel/metallophore periplasmic binding protein [K15584]
  BP422_09295: nickel ABC transporter permease subunit NikB [K15585]
  BP422_08675: nickel ABC transporter permease subunit NikC [K15586]
  BP422_09300: peptide ABC transporter permease [K15586]
  BP422_08680: nickel import ATP-binding protein NikD [K15587; EC 7.2.2.11]
  BP422_09305: nickel import ATP-binding protein NikD [K15587; EC 7.2.2.11]
  BP422_08685: nickel import ATP-binding protein NikE [K10824; EC 7.2.2.11]
  BP422_09310: peptide ABC transporter ATP-binding protein [K10824; EC 7.2.2.11]
  BP422_19110: ABC transporter substrate-binding protein [K23181]
  BP422_24455: iron citrate ABC transporter substrate-binding protein [K23181]
  fecD (BP422_19100): iron-dicitrate transporter subunit FecD [K23182]
  fecD (BP422_24445): iron-dicitrate transporter subunit FecD [K23182]
  BP422_19105: iron-siderophore ABC transporter permease [K23183]
  BP422_24450: iron-siderophore ABC transporter permease [K23183]
  BP422_29285: ferrichrome ABC transporter substrate-binding protein [K23227]
  BP422_29290: Fe3+-hydroxamate ABC transporter permease FhuB [K23228]
  BP422_02560: metal ABC transporter substrate-binding protein [K19975]
  BP422_02555: manganese ABC transporter permease [K19976]
  BP422_02550: manganese transporter [K19973; EC 7.2.2.5]
  BP422_25970: zinc ABC transporter substrate-binding protein [K09815]
  BP422_25980: metal ABC transporter permease [K09816]
  BP422_25975: zinc ABC transporter ATP-binding protein [K09817; EC 7.2.2.20]
  BP422_20445: cobalt ABC transporter substrate-binding protein CbiN [K02009]
  BP422_20450: cobalamin biosynthesis protein CbiM [K02007]
  BP422_20440: cobalt ECF transporter T component CbiQ [K02008]
  BP422_20435: cobalt ABC transporter ATP-binding protein [K02006]
  BP422_00120: BioY family transporter [K03523]
  BP422_02435: cobalt transporter [K16785]
  BP422_08050: ABC transporter permease [K16785]
  BP422_23405: cobalt ABC transporter permease [K16785]
  BP422_26675: cobalt ABC transporter permease [K16785]
  BP422_08040: energy-coupling factor transporter ATPase [K16786; EC 7.-.-.-]
  BP422_23415: cobalt ABC transporter ATP-binding protein [K16786; EC 7.-.-.-]
  BP422_26665: energy-coupling factor transporter ATPase [K16786; EC 7.-.-.-]
  BP422_08045: energy-coupling factor transporter ATPase [K16787; EC 7.-.-.-]
  BP422_23410: energy-coupling factor ABC transporter ATP-binding protein [K16787; EC 7.-.-.-]
  BP422_26670: energy-coupling factor transporter ATPase [K16787; EC 7.-.-.-]
  BP422_28970: sodium ABC transporter permease [K09696]
  BP422_28965: ABC transporter ATP-binding protein [K09697; EC 7.2.2.4]
  BP422_10585: ABC transporter permease [K20460]
  BP422_10580: multidrug ABC transporter permease [K20461]
  BP422_10590: bacitracin ABC transporter ATP-binding protein [K20459]
  BP422_01390: ABC transporter permease [K19341]
  BP422_01385: ABC transporter ATP-binding protein [K19340]
  BP422_22450: cell division protein FtsX [K09811]
  BP422_22455: cell division ATP-binding protein FtsE [K09812]
  BP422_13800: ABC transporter ATP-binding protein [K14698; EC 7.-.-.-]
  BP422_13795: ABC transporter ATP-binding protein [K14699; EC 7.-.-.-]
  BP422_20235: multidrug ABC transporter permease/ATP-binding protein [K18889]
  BP422_29510: multidrug ABC transporter permease/ATP-binding protein [K18889]
  BP422_29515: multidrug ABC transporter permease [K18890]
  BP422_16755: multidrug ABC transporter permease [K18104; EC 7.6.2.2]
  BP422_02635: ABC transporter [K18887]
  BP422_02640: multidrug ABC transporter ATP-binding protein [K18888]
  BP422_09105: Lsa family ABC-F type ribosomal protection protein [K19350]

## Compounds on the reference map, across all species
Orthophosphate; L-Glutamate; D-Glucose; Heme; Manganese; Glycine; Zinc cation; L-Alanine; L-Lysine; L-Aspartate; Glutathione; Sulfate; L-Arginine; L-Glutamine; L-Serine; Copper; L-Ornithine; L-Phenylalanine; Urea; Nitrite; Sucrose; sn-Glycerol 3-phosphate; D-Fructose; Oligopeptide; Dipeptide; Choline; Glycerol; Biotin; D-Ribose; L-Leucine; Putrescine; L-Histidine; myo-Inositol; N-Acetyl-D-glucosamine; L-Proline; L-Amino acid; D-Mannose; Cobalt ion; D-Xylose; L-Valine; Cellobiose; L-Threonine; Maltose; Adenosine; Lactose; Nitrate; Taurine; Riboflavin; L-Arabinose; HCO3-; Nickel; Inosine; Uridine; Spermidine; Thiosulfate; Deoxyguanosine; D-Galacturonate; Lipopolysaccharide; Thiamine; Xylitol; Guanosine; Mannitol; L-Isoleucine; 5-Aminolevulinate; Pectate; Cytidine; Carnitine; L-Cystine; Raffinose; Erythritol; Deoxyuridine; Deoxyadenosine; Betaine; D-Sorbitol; D-Methionine; Phospholipid; Deoxycytidine; Choline sulfate; Cyclomaltodextrin; alpha,alpha-Trehalose; Orthophosphoric monoester; Hydroxyproline; Inositol 1-phosphate; 4-Trimethylammoniobutanoate; 4-Amino-5-hydroxymethyl-2-methylpyrimidine; Sodium cation; Cyanate; D-Allose; Phthalate; Xylobiose; Bacitracin; Chitobiose; Nopaline; D-Rhamnose; Xanthosine; Lipoprotein; Maltotriose; Maltodextrin; Oleandomycin; Isomaltotriose; Digalacturonate; 2-Aminoethylphosphonate; Galactose oligosaccharide; Methyl beta-D-galactoside; (E)-4-(Trimethylammonio)but-2-enoate; Octopine; Ciprofloxacin; Melibiose; Deoxyinosine; Vitamin B12; Fe(III)hydroxamate; Fe(III)dicitrate; Fe-enterobactin; Molybdate; Norfloxacin; Capsular polysaccharide; Lipo-oligosaccharide; Teichoic acid; Hemine; Sparfloxacin; Moxifloxacin; Polymyxin B; Colistin sulfate; Fe2+; Fe3+; Alkanesulfonate; Coelichelin; AI-2; Mannopine; Nickel(2+); N-Formyl-4-amino-5-aminomethyl-2-methylpyrimidine; alpha-1,5-L-Arabinobiose; alpha-1,5-L-Arabinotriose; alpha-1,5-L-Arabinotetraose; Aldotetraouronic acid; Tungstate; D-Galactofuranose; S-Methyl-L-cysteine; Maltotetraose
